One subsystem of Gut microbiome atlas model msp_1361, a genome-scale metabolic model of unclassified Porphyromonas (metagenomic species pangenome msp_1361): 4 reactions.
The model file names no subsystems; reactions are grouped by the subsystem or pathway that their identifiers have in BiGG, VMH, KEGG or MetaCyc, so a group may be only a fragment of its pathway.

1. ATP:pyridoxal 5'-phosphotransferase, EC 2.7.1.35
   ATP + Pyridoxal → ADP + Pyridoxal phosphate  (cytosol)

2. 4-phospho-D-erythronate:NAD+ 2-oxidoreductase, EC 1.1.1.290
   NAD + 4-Phosphoerythronate ⇌ NADH + H+ + 2-Oxo-3-hydroxy-4-phosphobutanoate  (cytosol)

3. NAD-dependent threonine 4-phosphate dehydrogenase, EC 1.1.1.262
   NAD + 4-(Phosphonooxy)-threonine ⇌ NADH + H+ + 2-Amino-3-oxo-4-phosphonooxybutyrate  (cytosol)

4. rxn05116
   H+ + 2-Amino-3-oxo-4-phosphonooxybutyrate → CO2 + 3-Amino-2-oxopropyl phosphate  (cytosol)

Subsystem: Vitamin B6 metabolism